# Citrate cycle (TCA cycle) - Hujiaoplasma nucleasis
KEGG pathway tbk00020
Organism: Hujiaoplasma nucleasis (Prokaryotes > Bacteria > Mycoplasmatota > Hujiaoplasma)
The steps and any description are KEGG's general ones. This genome's genes are matched to them by orthology.
Class: Metabolism > Carbohydrate metabolism

The citrate cycle (TCA cycle, Krebs cycle) is an important aerobic pathway for the final steps of the oxidation of carbohydrates and fatty acids. The cycle starts with acetyl-CoA, the activated form of acetate, derived from glycolysis and pyruvate oxidation for carbohydrates and from beta oxidation of fatty acids. The two-carbon acetyl group in acetyl-CoA is transferred to the four-carbon compound of oxaloacetate to form the six-carbon compound of citrate. In a series of reactions two carbons in citrate are oxidized to CO2 and the reaction pathway supplies NADH for use in the oxidative phosphorylation and other metabolic processes. The pathway also supplies important precursor metabolites including 2-oxoglutarate. At the end of the cycle the remaining four-carbon part is transformed back to oxaloacetate. According to the genome sequence data, many organisms seem to lack genes for the full cycle, but contain genes for specific segments.

## Pyruvate oxidation, pyruvate => acetyl-CoA (module M00307, complete in this genome)
(1) Pyruvate + Thiamin diphosphate => 2-(alpha-Hydroxyethyl)thiamine diphosphate. Pyruvate + Thiamin diphosphate <=> 2-(alpha-Hydroxyethyl)thiamine diphosphate + CO2 (R00014, EC 1.2.4.1). Catalysed by pyruvate dehydrogenase E1 component subunit alpha: pdhA (HF295_04790); pyruvate dehydrogenase E1 component subunit beta: HF295_04795.
(2) 2-(alpha-Hydroxyethyl)thiamine diphosphate + Enzyme N6-(lipoyl)lysine <=> [Dihydrolipoyllysine-residue acetyltransferase] S-acetyldihydrolipoyllysine + Thiamin diphosphate (R03270, EC 1.2.4.1). Catalysed by pyruvate dehydrogenase E1 component subunit alpha: pdhA; pyruvate dehydrogenase E1 component subunit beta: HF295_04795.
(3) [Dihydrolipoyllysine-residue acetyltransferase] S-acetyldihydrolipoyllysine <=> Acetyl-CoA + Enzyme N6-(dihydrolipoyl)lysine. Acetyl-CoA + Enzyme N6-(dihydrolipoyl)lysine <=> CoA + [Dihydrolipoyllysine-residue acetyltransferase] S-acetyldihydrolipoyllysine (R02569, EC 2.3.1.12). Catalysed by pyruvate dehydrogenase E2 component (dihydrolipoyllysine-residue acetyltransferase): HF295_04800.
- Alternative to steps 1-3: Pyruvate => Acetyl-CoA. Pyruvate + CoA + NAD+ <=> Acetyl-CoA + CO2 + NADH + H+ (R00209, EC 1.2.1.104). Catalysed by pyruvate dehydrogenase E1 component subunit alpha: pdhA; pyruvate dehydrogenase E1 component subunit beta: HF295_04795; dihydrolipoyl dehydrogenase: lpdA (HF295_02465), lpdA (HF295_04805); pyruvate dehydrogenase E2 component (dihydrolipoyllysine-residue acetyltransferase): HF295_04800. Alternatively: 2 Reduced ferredoxin + Acetyl-CoA + CO2 + 2 H+ <=> 2 Oxidized ferredoxin + Pyruvate + CoA (R01196, EC 1.2.7.1, 1.2.7.11). Catalysed by 2-oxoglutarate/2-oxoacid ferredoxin oxidoreductase subunit alpha: HF295_03110; 2-oxoglutarate/2-oxoacid ferredoxin oxidoreductase subunit beta: HF295_03105; pyruvate-ferredoxin/flavodoxin oxidoreductase: nifJ (HF295_04060). Alternatively: Pyruvate + CoA + Oxidized flavodoxin <=> Acetyl-CoA + CO2 + Reduced flavodoxin (R10866, EC 1.2.8.1). Catalysed by pyruvate-ferredoxin/flavodoxin oxidoreductase: nifJ.
(4) Enzyme N6-(dihydrolipoyl)lysine <=> Enzyme N6-(lipoyl)lysine. Enzyme N6-(dihydrolipoyl)lysine + NAD+ <=> Enzyme N6-(lipoyl)lysine + NADH + H+ (R07618, EC 1.8.1.4). Catalysed by dihydrolipoyl dehydrogenase: lpdA.

## Further reactions
- 2-Oxoglutarate <=> Succinyl-CoA. 2 Reduced ferredoxin + Succinyl-CoA + CO2 + 2 H+ <=> 2 Oxidized ferredoxin + 2-Oxoglutarate + CoA (R01197, EC 1.2.7.11, 1.2.7.3). Catalysed by 2-oxoglutarate/2-oxoacid ferredoxin oxidoreductase subunit alpha: HF295_03110; 2-oxoglutarate/2-oxoacid ferredoxin oxidoreductase subunit beta: HF295_03105; 2-oxoglutarate ferredoxin oxidoreductase subunit delta: HF295_03115; 2-oxoglutarate ferredoxin oxidoreductase subunit gamma: HF295_03100.
- Fumarate <=> (S)-Malate. (S)-Malate <=> Fumarate + H2O (R01082, EC 4.2.1.2). Catalysed by fumarate hydratase subunit alpha: HF295_00575; fumarate hydratase subunit beta: HF295_00570.
- Oxaloacetate => Phosphoenolpyruvate. GTP + Oxaloacetate <=> GDP + Phosphoenolpyruvate + CO2 (R00431, EC 4.1.1.32). Catalysed by phosphoenolpyruvate carboxykinase (GTP): HF295_00010.
- Oxaloacetate => Phosphoenolpyruvate. ITP + Oxaloacetate <=> IDP + Phosphoenolpyruvate + CO2 (R00726, EC 4.1.1.32). Catalysed by phosphoenolpyruvate carboxykinase (GTP): HF295_00010.

## Modules complete in this genome
- Gluconeogenesis, oxaloacetate => fructose-6P (M00003)
- Pyruvate oxidation, pyruvate => acetyl-CoA (M00307)
